Protein glycosylation in Actinomyces urogenitalis DSM 15434

Class: Protein modification. Proteins placed by automatic annotation (unreviewed entries).

Other members. Genes: HMPREF0058_1939 (C0W7U5)
